EMBL GEMs Succinispira mobilis DSM 6222: genome-scale metabolic model of Succinispira mobilis DSM 6222
Built automatically with CarveMe from the RefSeq genome (Machado et al. 2018, PMID 30192979).

The model has 1063 reactions, 827 metabolites and 502 genes. Metabolites by compartment: cytosol 638, periplasm 103, extracellular space 86.
The model file names no subsystems; reactions are grouped by the subsystem or pathway that their identifiers have in BiGG, VMH, KEGG or MetaCyc, so a group may be only a fragment of its pathway.

Subsystems (reactions, genes):
- Glycerophospholipid metabolism: 88, 8
- Exchange and demand reactions: 85, 0
- Cell Envelope Biosynthesis: 83, 25
- Cofactor and Prosthetic Group Biosynthesis: 77, 57
- Transport, Inner Membrane: 69, 27
- Nucleotide Salvage Pathway: 68, 38
- Lipopolysaccharide Biosynthesis / Recycling: 54, 25
- Transport: 53, 58
- Alternate Carbon Metabolism: 42, 38
- Membrane Lipid Metabolism: 32, 7
- Transport, extracellular: 30, 15
- Arginine and proline metabolism: 28, 22
- Transport, Outer Membrane Porin: 23, 0
- Purine and Pyrimidine Biosynthesis: 23, 21
- Inorganic Ion Transport and Metabolism: 21, 12
- Tyrosine, Tryptophan, and Phenylalanine Metabolism: 19, 25
- Glycolysis / Gluconeogenesis: 15, 16
- Valine, leucine, and isoleucine metabolism: 14, 11
- Threonine and Lysine Metabolism: 12, 13
- Reactions with no subsystem: 12, 10
- Histidine metabolism: 11, 11
- Methionine Metabolism: 10, 9
- Pentose phosphate pathway: 9, 7
- Folate Metabolism: 9, 6
- Glycine and Serine Metabolism: 8, 9
- Alanine and Aspartate Metabolism: 8, 8
- Murein Recycling: 7, 7
- Cysteine Metabolism: 7, 11
- Nitrogen metabolism: 6, 7
- Energy Metabolism: 6, 9
- 4 hydroxyphenylacetate catabolism: 5, 1
- Lipids: 5, 3
- Nucleotide Metabolism: 5, 4
- Oxidative Phosphorylation: 5, 3
- Amino Acid Metabolism: 5, 7
- Vitamins and Cofactor Biosynthesis: 5, 3
- Transport, Outer Membrane: 5, 3
- Anaplerotic Reactions: 5, 4
- Pyruvate metabolism: 4, 7
- Murein Biosynthesis: 4, 4
- Glutamate metabolism: 4, 4
- Amino acids and related molecules: 4, 4
- Fatty Acid Degradation: 3, 1
- Lysine biosynthesis: 3, 2
- Purine metabolism: 3, 1
- Citric Acid Cycle: 3, 8
- Folate biosynthesis: 3, 1
- Fatty Acid Metabolism: 3, 0
- Methylglyoxal Metabolism: 3, 3
- Central Metabolism: 3, 7
- Fatty acid synthesis: 3, 2
- PHAs Metabolism: 2, 0
- Thiamine metabolism: 2, 1
- Sulfur metabolism: 2, 0
- Aromatic Compound degradation: 2, 0
- Pyrimidine metabolism: 2, 2
- Riboflavin metabolism: 2, 2
- Polyprenyl Metabolism: 2, 1
- Tyrosine metabolism: 2, 1
- Glycine, serine, alanine, and threonine metabolism: 2, 2
- Biomass and maintenance functions: 2, 4
- TCA cycle: 2, 3
- Respiration: 2, 2
- Aminosugars metabolism: 1, 1
- Carbohydrate Metabolism: 1, 1
- Alternate Carbon, Butanediol Metabolism: 1, 0
- Nucleotides: 1, 1
- Stickland Reaction: 1, 1
- Glycerolipid metabolism: 1, 1
- Pyrimidine catabolism: 1, 1
- Fatty acid activation: 1, 0
- Phosphate and sulfur: 1, 0
- Membrane bioenergetics: 1, 1
- Respiratory chain: 1, 0
- Glyoxylate Metabolism: 1, 1
- Glutathione metabolism: 1, 1
- Butanoate metabolism: 1, 1
- Fatty acid elongation: 1, 2
- Fructose and mannose metabolism: 1, 1
- NAD Metabolism: 1, 1
- Photorespiration/Glyoxylate Degredation: 1, 1
- Nucleotides and nucleic acids: 1, 1
- Alanine, aspartate and glutamate metabolism: 1, 1
- Glyoxylate and dicarboxylate metabolism: 1, 1
- Oxidoreduction of electron transfer metabolites: 1, 0
- SUCC transport: 1, 1
- FUM transport: 1, 2
- ATP-driven transport: 1, 5
- Tryptophan metabolism: 1, 5
- Aminosugar metabolism: 1, 1

Biomass reaction Biomass reaction: 0.000215957 10-Formyltetrahydrofolate + 0.497466 L-Alanine + 0.000215957 S-Adenosyl-L-methionine + 0.286451 L-Arginine + 0.233442 L-Asparagine + 0.233442 L-Aspartate + 52.4155 ATP + 0.00504062 Calcium + 0.00504062 Chloride + 0.000557809 Coenzyme A + 9.68419e-05 Co2+ + 0.129292 CTP + 0.000686609 Cu2+ + 0.0886878 L-Cysteine + 0.0253397 DATP + 0.0261638 DCTP + 0.0261638 DGTP + 0.0253397 DTTP + 0.000215957 Flavin adenine dinucleotide oxidized + 0.00650293 Fe2+ + 0.00756142 Fe3+ + 0.254849 L-Glutamine + 0.254849 L-Glutamate + 0.59329 Glycine + 0.208303 GTP + 47.0666 H2O + 0.0917461 L-Histidine + 0.281354 L-Isoleucine + 0.189029 Potassium + 0.436303 L-Leucine + 0.332324 L-Lysine + 0.148832 L-Methionine + 0.00840103 Magnesium + 0.000215957 5,10-Methylenetetrahydrofolate + 0.000669178 Mn2+ + 9.68419e-05 Menaquinol 8 + 0.00177318 Nicotinamide adenine dinucleotide + 0.000432883 Nicotinamide adenine dinucleotide phosphate + 0.179414 L-Phenylalanine + 0.214074 L-Proline + 0.000215957 Pyridoxal 5'-phosphate + 0.000215957 Riboflavin + 0.208977 L-Serine + 0.004201 Sulfate + 0.000215957 5,6,7,8-Tetrahydrofolate + 0.000215957 Thiamine diphosphate + 0.245675 L-Threonine + 0.0550478 L-Tryptophan + 0.133541 L-Tyrosine + 0.0968419 Undecaprenyl-diphospho-N-acetylmuramoyl-(N-acetylglucosamine)-L-ala-D-glu-meso-2,6-diaminopimeloyl-D-ala-D-ala + 0.139553 UTP + 0.409798 L-Valine + 0.000330231 Zinc => 52.2462 ADP + 52.2462 H+ + 52.242 Phosphate + 0.749462 Diphosphate